# Riboflavin metabolism - Ktedonobacteria bacterium brp13
KEGG pathway kbb00740
Organism: Ktedonobacteria bacterium brp13 (Prokaryotes > Bacteria > Chloroflexota > unclassified Ktedonobacteria)
The steps and any description are KEGG's general ones. This genome's genes are matched to them by orthology.
Class: Metabolism > Metabolism of cofactors and vitamins

[Riboflavin biosynthesis, plants and bacteria, GTP => riboflavin/FMN/FAD (module M00125, complete in this genome)]
1. GTP => 2,5-Diamino-6-(5-phospho-D-ribosylamino)pyrimidin-4(3H)-one. GTP + 4 H2O <=> Formate + 2,5-Diamino-6-(5-phospho-D-ribosylamino)pyrimidin-4(3H)-one + 2 Orthophosphate (R00425, EC 3.5.4.25). Catalysed by 3,4-dihydroxy 2-butanone 4-phosphate synthase / GTP cyclohydrolase II: ribBA (ccbrp13_69640).
2. 2,5-Diamino-6-(5-phospho-D-ribosylamino)pyrimidin-4(3H)-one => 5-Amino-6-(5'-phosphoribosylamino)uracil. 2,5-Diamino-6-(5-phospho-D-ribosylamino)pyrimidin-4(3H)-one + H2O <=> 5-Amino-6-(5'-phosphoribosylamino)uracil + Ammonia (R03459, EC 3.5.4.26). Catalysed by diaminohydroxyphosphoribosylaminopyrimidine deaminase / 5-amino-6-(5-phosphoribosylamino)uracil reductase: ccbrp13_69650.
3. 5-Amino-6-(5'-phosphoribosylamino)uracil => 5-Amino-6-(5'-phospho-D-ribitylamino)uracil. 5-Amino-6-(5'-phospho-D-ribitylamino)uracil + NADP+ <=> 5-Amino-6-(5'-phosphoribosylamino)uracil + NADPH + H+ (R03458, EC 1.1.1.193). Catalysed by diaminohydroxyphosphoribosylaminopyrimidine deaminase / 5-amino-6-(5-phosphoribosylamino)uracil reductase: ccbrp13_69650.
4. 5-Amino-6-(5'-phospho-D-ribitylamino)uracil => 5-Amino-6-(1-D-ribitylamino)uracil. 5-Amino-6-(5'-phospho-D-ribitylamino)uracil + H2O <=> 5-Amino-6-(1-D-ribitylamino)uracil + Orthophosphate (R07280, EC 3.1.3.104). Catalysed by FMN hydrolase / 5-amino-6-(5-phospho-D-ribitylamino)uracil phosphatase: ccbrp13_26340.
5. New starting compound: D-Ribulose 5-phosphate => L-3,4-Dihydroxybutan-2-one 4-phosphate. D-Ribulose 5-phosphate <=> L-3,4-Dihydroxybutan-2-one 4-phosphate + Formate (R07281, EC 4.1.99.12). Catalysed by 3,4-dihydroxy 2-butanone 4-phosphate synthase / GTP cyclohydrolase II: ribBA.
6. 5-Amino-6-(1-D-ribitylamino)uracil + L-3,4-Dihydroxybutan-2-one 4-phosphate => 6,7-Dimethyl-8-(D-ribityl)lumazine. 5-Amino-6-(1-D-ribitylamino)uracil + L-3,4-Dihydroxybutan-2-one 4-phosphate <=> 6,7-Dimethyl-8-(D-ribityl)lumazine + 2 H2O + Orthophosphate (R04457, EC 2.5.1.78). Catalysed by 6,7-dimethyl-8-ribityllumazine synthase: ribH (ccbrp13_69630).
7. 6,7-Dimethyl-8-(D-ribityl)lumazine => Riboflavin. 2 6,7-Dimethyl-8-(D-ribityl)lumazine <=> Riboflavin + 5-Amino-6-(1-D-ribitylamino)uracil (R00066, EC 2.5.1.9). Catalysed by riboflavin synthase: ccbrp13_69620.
8. Riboflavin => FMN. ATP + Riboflavin <=> ADP + FMN (R00549, EC 2.7.1.26). Catalysed by riboflavin kinase / FMN adenylyltransferase: ccbrp13_28650.
9. FMN => FAD. ATP + FMN <=> Diphosphate + FAD (R00161, EC 2.7.7.2). Catalysed by riboflavin kinase / FMN adenylyltransferase: ccbrp13_28650.

[Further reactions]
FMN => Riboflavin. FMN + H2O <=> Riboflavin + Orthophosphate (R00548, EC 3.1.3.102). Catalysed by FMN hydrolase / 5-amino-6-(5-phospho-D-ribitylamino)uracil phosphatase: ccbrp13_26340.
Dimethylallyl diphosphate => Dimethylallyl phosphate. Dimethylallyl diphosphate + H2O <=> Dimethylallyl phosphate + Orthophosphate (R12896, EC 3.6.1.-). Catalysed by ADP-ribose diphosphatase: ccbrp13_07810, ccbrp13_64600.
Prenol => Dimethylallyl phosphate. Prenol + ATP <=> Dimethylallyl phosphate + ADP (R12897, EC 2.7.1.-). Catalysed by hydroxyethylthiazole kinase: thiM (ccbrp13_08010).

[Modules complete in this genome]
Riboflavin biosynthesis, plants and bacteria, GTP => riboflavin/FMN/FAD (M00125)
